D-tagatose 6-phosphate degradation in Anaerobacillus alkalidiazotrophicus

Class: Carbohydrate metabolism. Proteins placed by automatic annotation (unreviewed entries).

Sub-pathway: D-glyceraldehyde 3-phosphate and glycerone phosphate from D-tagatose 6-phosphate
Step 1 of 2: tagatose-6-phosphate kinase (EC 2.7.1.144). Genes: BKP45_14540 (A0A1S2M2U2), BKP45_01350 (A0A1S2M9V9)
  D-tagatofuranose 6-phosphate + ATP = D-tagatofuranose 1,6-bisphosphate + ADP + H(+) [RHEA:12420]
